Target: Lmod1
Organism: Rattus norvegicus (translated from human by orthology)
Identifier: A0A0G2K0D3
Protein name: Leiomodin-1

Regulation collected from pathway and interaction resources:
A0A0G2JSI8 regulates transcription of Lmod1 [HTRIdb; PMID 20610535]
Esr1 regulates transcription of Lmod1 [HTRIdb; PMID 18414489]